MapMan bin: Cell division > cell cycle organisation > sister chromatid separation > meiosis II spindle orientation > regulatory protein (JASON)
Species: Lotus japonicus
Database: MapMan bin assignment (MapMan store resource 543)
Identifier: 13.2.5.6.1
Parent bin: Cell division > cell cycle organisation > sister chromatid separation > meiosis II spindle orientation

Genes assigned to this bin (2):
- lotjagi1g1v0045700
- lotjagi6g1v0176900
